EMBL GEMs Virgibacillus pantothenticus DSM 26: Methylglyoxal Metabolism
Organism: Virgibacillus pantothenticus DSM 26
4 reactions and 8 genes.
The model file names no subsystems; reactions are grouped by the subsystem or pathway that their identifiers have in BiGG, VMH, KEGG or MetaCyc, so a group may be only a fragment of its pathway.

1. Hydroxyacylglutathione hydrolase (GLYOX), EC 3.1.2.6
   H2O + (R)-S-Lactoylglutathione -> Reduced glutathione + H+ + D-Lactate  (cytosol)
   Genes: KBP50_RS02705 or WP_050351360.1 or KBP50_RS16990 or KBP50_RS07975

2. Methylglyoxal synthase (MGSA), EC 4.2.3.3
   Dihydroxyacetone phosphate -> Methylglyoxal + Phosphate  (cytosol)
   Genes: KBP50_RS17415 or mgsA (can also be spontaneous)

3. Aldose reductase (methylglyoxal) (ALR2), EC 1.1.1.-
   H+ + Methylglyoxal + NADPH -> Acetol + NADP+  (cytosol)
   Genes: KBP50_RS15550

4. D-Lactaldehyde:NAD+ 1-oxidoreductase (LALDO2x), EC 1.1.1.79
   H+ + Methylglyoxal + NADH -> D-Lactaldehyde + NAD+  (cytosol)
   Genes: KBP50_RS16935